L-tryptophan degradation via kynurenine pathway in Diploscapter pachys

Class: Amino-acid degradation. Proteins placed by automatic annotation (unreviewed entries).

Sub-pathway: L-kynurenine from L-tryptophan
Step 1 of 2: tryptophan 2,3-dioxygenase (EC 1.13.11.11). Genes: WR25_04887 (A0A2A2L1M1)
  L-tryptophan + O2 = N-formyl-L-kynurenine [RHEA:24536]
